# Glycosphingolipid biosynthesis - ganglio series - Harmonia axyridis (harlequin ladybird)
KEGG pathway haxr00604
Organism: Harmonia axyridis (harlequin ladybird) (Eukaryotes > Animals > Insects > Coleoptera)
Derived from the reference map by orthology, which does not show that the pathway is active here.
Only part of this genome's gene assignments is listed here.
Class: Metabolism > Glycan biosynthesis and metabolism

[Reactions]
* GM2 => GM3. GM2 + H2O <=> GM3 + N-Acetyl-D-galactosamine (R06004, EC 3.2.1.52). Catalysed by hexosaminidase: Hexo1 (123671225).

[Other genes on the map]
* 123681794: MFS transporter, PAT family, solute carrier family 33 (acetyl-CoA transportor), member 1 [K03372; EC 2.3.1.-]
